Base excision repair - Rodentibacter abscessus
KEGG pathway rabs03410
Organism: Rodentibacter abscessus (Prokaryotes > Bacteria > other Gammaproteobacteria > Rodentibacter)
Projected from a reference pathway through KEGG orthologs, so not all of it need apply to this organism.
Only part of this genome's gene assignments is listed here.
Class: Genetic Information Processing > Replication and repair

Genes
* xthA (THUN1654_05060): exodeoxyribonuclease III [K01142; EC 3.1.11.2]
* ligA (THUN1654_17100): DNA ligase (NAD+) [K01972; EC 6.5.1.2]
* polA (THUN1654_18860): DNA polymerase I [K02335; EC 2.7.7.7]
* mutY (THUN1654_19950): A/G-specific adenine glycosylase [K03575; EC 3.2.2.31]
* ung (THUN1654_12330): uracil-DNA glycosylase [K03648; EC 3.2.2.27]
* recJ (THUN1654_03380): single-stranded-DNA-specific exonuclease [K07462; EC 3.1.-.-]
* mutM (THUN1654_12160): formamidopyrimidine-DNA glycosylase [K10563; EC 3.2.2.23, 4.2.99.18]
* nth (THUN1654_05280): endonuclease III [K10773; EC 3.2.2.-, 4.2.99.18]
